# Cell division > cytokinesis > preprophase microtubule organization > microtubule-associated protein (MOR1)

Organism: Chenopodium quinoa
Source: MapMan bin assignment (MapMan store resource 546)

Genes assigned to this bin (2):
- aur62016965-ra
- aur62014778-ra

Identifier: 13.4.1.1
Parent bin: Cell division > cytokinesis > preprophase microtubule organization
